Organism: Streptomyces ferrugineus. Proteins placed by automatic annotation (unreviewed entries).

Sub-pathway: ppGpp from GTP
Step 1 of 2: GTP diphosphokinase (EC 2.7.6.5). Genes: IM697_15110 (A0A7M2SVS0)
  GTP + ATP = guanosine 3'-diphosphate 5'-triphosphate + AMP [RHEA:22088]

Pathway: ppGpp biosynthesis (purine metabolism) in Streptomyces ferrugineus.
